A KEGG organism pathway
Organism: Thioclava nitratireducens (Prokaryotes > Bacteria > Alphaproteobacteria > Thioclava)
Derived from the reference map by orthology, which does not show that the pathway is active here.

## Reactions
Chloroacetic acid => Glycolate. Chloroacetic acid + H2O <=> Glycolate + Hydrochloric acid (R05287, EC 3.8.1.2). Catalysed by 2-haloacid dehalogenase: BMG03_09760, BMG03_14890.
4-Chlorocatechol => 5-Chloro-2-hydroxymuconic semialdehyde. 4-Chlorocatechol + Oxygen <=> 5-Chloro-2-hydroxymuconic semialdehyde (R05406, EC 1.13.11.2). Catalysed by catechol 2,3-dioxygenase: BMG03_11670.

Name of this pathway: Chlorocyclohexane and chlorobenzene degradation - Thioclava nitratireducens
KEGG pathway thw00361
Class: Metabolism > Xenobiotics biodegradation and metabolism
